Organism: Zostera marina
Source: MapMan bin assignment (PLAZA 5.0)

Genes assigned to this bin (5):
Zosma01g30400, Zosma02g20590, Zosma04g23670, Zosma05g01890, Zosma50g00120

MapMan bin: Protein modification > phosphorylation > TKL protein kinase superfamily > protein kinase (LRR-IX)
Identifier: 18.4.1.9
Parent bin: Protein modification > phosphorylation > TKL protein kinase superfamily
